Organism: Mycobacterium ahvazicum. Proteins placed by automatic annotation (unreviewed entries).

Sub-pathway: L-leucine from 3-methyl-2-oxobutanoate
Step 2 of 4: 3-isopropylmalate dehydratase (EC 4.2.1.33). Genes: leuD (MAAFP003_1652, A0A2K4Y864), leuC (MAAFP003_1651, A0A2K4Y875)
  (2R,3S)-3-isopropylmalate = (2S)-2-isopropylmalate [RHEA:32287]
Step 3 of 4: 3-isopropylmalate dehydrogenase (EC 1.1.1.85). Genes: leuB (MAAFP003_1643, A0A2K4Y859)
  (2R,3S)-3-isopropylmalate + NAD(+) = 4-methyl-2-oxopentanoate + CO2 + NADH [RHEA:32271]
Step 4 of 4: branched-chain-amino-acid transaminase (EC 2.6.1.42). Genes: MAAFP003_3401 (A0A2K4YD51)
  L-leucine + 2-oxoglutarate = 4-methyl-2-oxopentanoate + L-glutamate [RHEA:18321]
  L-isoleucine + 2-oxoglutarate = (S)-3-methyl-2-oxopentanoate + L-glutamate [RHEA:24801]
  L-valine + 2-oxoglutarate = 3-methyl-2-oxobutanoate + L-glutamate [RHEA:24813]

Pathway: L-leucine biosynthesis (amino-acid biosynthesis) in Mycobacterium ahvazicum.
